Glycogen biosynthesis in Camponotus floridanus

Class: Glycan biosynthesis. Proteins placed by automatic annotation (unreviewed entries).

Member: glycogen(starch) synthase (EC 2.4.1.11). Genes: EAG_06638 (E2A8G5)
  [(1->4)-alpha-D-glucosyl](n) + UDP-alpha-D-glucose = [(1->4)-alpha-D-glucosyl](n+1) + UDP + H(+) [RHEA:18549]
Member: UTP--glucose-1-phosphate uridylyltransferase (EC 2.7.7.9). Genes: EAG_08481 (E1ZYZ4)
  alpha-D-glucose 1-phosphate + UTP + H(+) = UDP-alpha-D-glucose + diphosphate [RHEA:19889]
